Organism: Sedimentitalea nanhaiensis. Proteins placed by automatic annotation (unreviewed entries).

Sub-pathway: L-tryptophan from chorismate
Step 1 of 5: anthranilate synthase (EC 4.1.3.27). Genes: trpE (SAMN05216236_10935, A0A1I7B9R7)
  chorismate + L-glutamine = anthranilate + pyruvate + L-glutamate + H(+) [RHEA:21732]
Step 2 of 5: anthranilate phosphoribosyltransferase (EC 2.4.2.18). Genes: trpD (SAMN05216236_10939, A0A1I7BA60)
  N-(5-phospho-beta-D-ribosyl)anthranilate + diphosphate = 5-phospho-alpha-D-ribose 1-diphosphate + anthranilate [RHEA:11768]
Step 3 of 5: phosphoribosylanthranilate isomerase (EC 5.3.1.24). Genes: trpF (SAMN05216236_101166, A0A1I6XA32)
  N-(5-phospho-beta-D-ribosyl)anthranilate = 1-(2-carboxyphenylamino)-1-deoxy-D-ribulose 5-phosphate [RHEA:21540]
Step 4 of 5: indole-3-glycerol-phosphate synthase (EC 4.1.1.48). Genes: trpC (SAMN05216236_10940, A0A1I7BA11)
  1-(2-carboxyphenylamino)-1-deoxy-D-ribulose 5-phosphate + H(+) = (1S,2R)-1-C-(indol-3-yl)glycerol 3-phosphate + CO2 + H2O [RHEA:23476]
Step 5 of 5: tryptophan synthase (EC 4.2.1.20). Genes: trpA (SAMN05216236_10181, A0A1I6X6G5), trpB (SAMN05216236_101168, A0A1I6XA24)
  (1S,2R)-1-C-(indol-3-yl)glycerol 3-phosphate + L-serine = D-glyceraldehyde 3-phosphate + L-tryptophan + H2O [RHEA:10532]

Pathway: L-tryptophan biosynthesis (amino-acid biosynthesis) in Sedimentitalea nanhaiensis.
